Organism: Climacteris rufus. Proteins placed by automatic annotation (unreviewed entries).

Member: alkylglycerone-phosphate synthase (EC 2.5.1.26). Genes: Agps_0 (CLIRUF_R12007, A0A7K6R9A3), Agps_2 (CLIRUF_R12010, A0A7K6R9A9), Agps_1 (CLIRUF_R12009, A0A7K6R9V6)
  a long chain fatty alcohol + a 1-acylglycerone 3-phosphate = a 1-O-alkylglycerone 3-phosphate + a long-chain fatty acid + H(+) [RHEA:36171]

Pathway: ether lipid biosynthesis (glycerolipid metabolism) in Climacteris rufus.
